Pathway: Glyoxylate and dicarboxylate metabolism - Methanobrevibacter olleyae
KEGG pathway mol00630
Organism: Methanobrevibacter olleyae (Prokaryotes > Archaea > Methanobacteriota > Methanobrevibacter)
Projected from a reference pathway through KEGG orthologs, so not all of it need apply to this organism.
Class: Metabolism > Carbohydrate metabolism

Reactions
  Acetyl-CoA => Acetoacetyl-CoA. 2 Acetyl-CoA <=> CoA + Acetoacetyl-CoA (R00238, EC 2.3.1.9). Catalysed by acetyl-CoA C-acetyltransferase: YLM1_1129.
  2-Phosphoglycolate => Glycolate. 2-Phosphoglycolate + H2O <=> Glycolate + Orthophosphate (R01334, EC 3.1.3.18). Catalysed by phosphoglycolate phosphatase: YLM1_1325.
  Glycine => L-Serine. 5,10-Methylenetetrahydrofolate + Glycine + H2O <=> Tetrahydrofolate + L-Serine (R00945, EC 2.1.2.1). Catalysed by glycine hydroxymethyltransferase: YLM1_1553.
  Glycine => Ammonia. Glycine + Tetrahydrofolate + NAD+ <=> 5,10-Methylenetetrahydrofolate + Ammonia + CO2 + NADH + H+ (R01221, EC 1.4.1.27). Catalysed by dihydrolipoyl dehydrogenase: YLM1_0141.
  (S)-Malate <=> Oxaloacetate. (S)-Malate + NAD+ <=> Oxaloacetate + NADH + H+ (R00342, EC 1.1.1.37). Catalysed by malate dehydrogenase: YLM1_0649.
  L-Glutamate => L-Glutamine. ATP + L-Glutamate + Ammonia <=> ADP + Orthophosphate + L-Glutamine (R00253, EC 6.3.1.2). Catalysed by glutamine synthetase: YLM1_0048.
  Acetate => Acetyl-CoA. ATP + Acetate + CoA <=> AMP + Diphosphate + Acetyl-CoA (R00235, EC 6.2.1.1). Catalysed by acetyl-CoA synthetase: YLM1_0935.
